A KEGG organism pathway
Organism: Anaerobutyricum hallii (Prokaryotes > Bacteria > Clostridia > Anaerobutyricum)
Projected from a reference pathway through KEGG orthologs, so not all of it need apply to this organism.

## Reactions
* L-Tyrosine <=> 3-(4-Hydroxyphenyl)pyruvate. L-Tyrosine + 2-Oxoglutarate <=> 3-(4-Hydroxyphenyl)pyruvate + L-Glutamate (R00734, EC 2.6.1.1, 2.6.1.9). Catalysed by histidinol-phosphate aminotransferase: EHLA_0366; aspartate aminotransferase: EHLA_1066, EHLA_0888.
* Prephenate => 3-(4-Hydroxyphenyl)pyruvate. Prephenate + NAD+ <=> 3-(4-Hydroxyphenyl)pyruvate + CO2 + NADH + H+ (R01728, EC 1.3.1.12). Catalysed by prephenate dehydrogenase: EHLA_1032.

This pathway is Novobiocin biosynthesis - Anaerobutyricum hallii.
KEGG pathway ehl00401
Class: Metabolism > Biosynthesis of other secondary metabolites
